L-proline degradation into L-glutamate in Qipengyuania vulgaris

Class: Amino-acid degradation. Proteins placed by automatic annotation (unreviewed entries).

Sub-pathway: L-glutamate from L-proline
Step 2 of 2: L-glutamate gamma-semialdehyde dehydrogenase (EC 1.2.1.88); proline dehydrogenase (EC 1.5.5.2). Genes: putA (GRI69_12165, A0A844XV52)
  L-glutamate 5-semialdehyde + NAD(+) + H2O = L-glutamate + NADH + 2 H(+) [RHEA:30235]
  L-proline + a quinone = (S)-1-pyrroline-5-carboxylate + a quinol + H(+) [RHEA:23784]
